A KEGG organism pathway
Organism: Nonlabens ulvanivorans (Prokaryotes > Bacteria > Bacteroidota > Nonlabens)
The steps and any description are KEGG's general ones. This genome's genes are matched to them by orthology.
Only part of this genome's gene assignments is listed here.

Reaction sequence 1:
Step 1: Pimeloyl-[acyl-carrier protein] => 8-Amino-7-oxononanoate. Pimeloyl-[acyl-carrier protein] + L-Alanine <=> 8-Amino-7-oxononanoate + Acyl-carrier protein + CO2 (R10124, EC 2.3.1.47). Catalysed by 8-amino-7-oxononanoate synthase: R1T42_11205.
Step 2: New starting compound: Pimeloyl-CoA => 8-Amino-7-oxononanoate. Pimeloyl-CoA + L-Alanine <=> 8-Amino-7-oxononanoate + CoA + CO2 (R03210, EC 2.3.1.47). Catalysed by 8-amino-7-oxononanoate synthase: R1T42_11205.
Step 3: 8-Amino-7-oxononanoate => 7,8-Diaminononanoate. S-Adenosyl-L-methionine + 8-Amino-7-oxononanoate <=> S-Adenosyl-4-methylthio-2-oxobutanoate + 7,8-Diaminononanoate (R03231, EC 2.6.1.62). Catalysed by adenosylmethionine---8-amino-7-oxononanoate aminotransferase: bioA (R1T42_11190).
Step 4: 7,8-Diaminononanoate => Dethiobiotin. ATP + 7,8-Diaminononanoate + CO2 <=> ADP + Orthophosphate + Dethiobiotin (R03182, EC 6.3.3.3). Catalysed by dethiobiotin synthetase: bioD (R1T42_11195).
Step 5: Dethiobiotin => Biotin. Dethiobiotin + Sulfur donor + 2 S-Adenosyl-L-methionine + 2 e- + 2 H+ <=> Biotin + 2 L-Methionine + 2 5'-Deoxyadenosine (R01078, EC 2.8.1.6). Catalysed by biotin synthase: bioB (R1T42_11180).

Reaction sequence 2 (genes listed for only part of it):
Step 1: Malonyl-[acyl-carrier protein] => Malonyl-[acp] methyl ester. Reaction R09543.
Step 2: Malonyl-[acp] methyl ester => 3-Ketoglutaryl-[acp] methyl ester. Malonyl-[acp] methyl ester + Malonyl-[acyl-carrier protein] <=> 3-Ketoglutaryl-[acp] methyl ester + CO2 + Acyl-carrier protein (R10115, EC 2.3.1.179, 2.3.1.41). Catalysed by 3-oxoacyl-[acyl-carrier-protein] synthase I: R1T42_04780; 3-oxoacyl-[acyl-carrier-protein] synthase II: fabF (R1T42_13010).
Step 3: 3-Ketoglutaryl-[acp] methyl ester => 3-Hydroxyglutaryl-[acp] methyl ester. 3-Ketoglutaryl-[acp] methyl ester + NADPH + H+ <=> 3-Hydroxyglutaryl-[acp] methyl ester + NADP+ (R10116, EC 1.1.1.100). Catalysed by 3-oxoacyl-[acyl-carrier protein] reductase: fabG (R1T42_03495), R1T42_04425, R1T42_07185, R1T42_13970.
Step 4: 3-Hydroxyglutaryl-[acp] methyl ester => Enoylglutaryl-[acp] methyl ester. 3-Hydroxyglutaryl-[acp] methyl ester <=> Enoylglutaryl-[acp] methyl ester + H2O (R10117, EC 4.2.1.59). Catalysed by 3-hydroxyacyl-[acyl-carrier-protein] dehydratase: R1T42_04785.
Step 5: Enoylglutaryl-[acp] methyl ester => Glutaryl-[acp] methyl ester. Enoylglutaryl-[acp] methyl ester + NADPH + H+ <=> Glutaryl-[acp] methyl ester + NADP+ (R10118, EC 1.3.1.10). Catalysed by enoyl-[acyl-carrier protein] reductase I: R1T42_02500, R1T42_06715.
Step 6: Glutaryl-[acp] methyl ester => 3-Ketopimeloyl-[acp] methyl ester. Glutaryl-[acp] methyl ester + Malonyl-[acyl-carrier protein] <=> 3-Ketopimeloyl-[acp] methyl ester + CO2 + Acyl-carrier protein (R10119, EC 2.3.1.179, 2.3.1.41). Catalysed by 3-oxoacyl-[acyl-carrier-protein] synthase I: R1T42_04780; 3-oxoacyl-[acyl-carrier-protein] synthase II: fabF.
Step 7: 3-Ketopimeloyl-[acp] methyl ester => 3-Hydroxypimeloyl-[acp] methyl ester. 3-Ketopimeloyl-[acp] methyl ester + NADPH + H+ <=> 3-Hydroxypimeloyl-[acp] methyl ester + NADP+ (R10120, EC 1.1.1.100). Catalysed by 3-oxoacyl-[acyl-carrier protein] reductase: fabG, R1T42_04425, R1T42_07185, R1T42_13970.
Step 8: 3-Hydroxypimeloyl-[acp] methyl ester => Enoylpimeloyl-[acp] methyl ester. 3-Hydroxypimeloyl-[acp] methyl ester <=> Enoylpimeloyl-[acp] methyl ester + H2O (R10121, EC 4.2.1.59). Catalysed by 3-hydroxyacyl-[acyl-carrier-protein] dehydratase: R1T42_04785.
Step 9: Enoylpimeloyl-[acp] methyl ester => Pimeloyl-[acyl-carrier protein] methyl ester. Enoylpimeloyl-[acp] methyl ester + NADPH + H+ <=> Pimeloyl-[acyl-carrier protein] methyl ester + NADP+ (R10122, EC 1.3.1.10). Catalysed by enoyl-[acyl-carrier protein] reductase I: R1T42_02500, R1T42_06715.
Step 10: Pimeloyl-[acyl-carrier protein] methyl ester => Pimeloyl-[acyl-carrier protein]. Reaction R09725.

Further reactions:
* 8-Amino-7-(carboxyamino)nonanoate => Dethiobiotin. 8-Amino-7-(carboxyamino)nonanoate + ATP <=> Dethiobiotin + ADP + Orthophosphate (R12934, EC 6.3.3.3). Catalysed by dethiobiotin synthetase: bioD.
* Biotin => Biotinyl-5'-AMP. ATP + Biotin <=> Diphosphate + Biotinyl-5'-AMP (R01074, EC 6.3.4.15). Catalysed by BirA family transcriptional regulator, biotin operon repressor / biotin---[acetyl-CoA-carboxylase] ligase: R1T42_08540.
* Biotinyl-5'-AMP => Holo-[carboxylase]. Biotinyl-5'-AMP + Apo-[carboxylase] <=> AMP + Holo-[carboxylase] (R05145, EC 6.3.4.15). Catalysed by BirA family transcriptional regulator, biotin operon repressor / biotin---[acetyl-CoA-carboxylase] ligase: R1T42_08540.

Name of this pathway: Biotin metabolism - Nonlabens ulvanivorans
KEGG pathway nul00780
Class: Metabolism > Metabolism of cofactors and vitamins

Biotin (vitamin H or vitamin B7) is the essential cofactor of biotin-dependent carboxylases, such as pyruvate carboxylase and acetyl-CoA carboxylase. Mammals cannot synthesize biotin, while in bacteria, fungi, and plants it is synthesized from pimelate thioester through different pathways. In E. coli and many organisms, pimelate thioester is derived from malonyl-ACP. The pathway starts with the methylation to malonyl-ACP methyl ester, followed by the fatty acid chain elongation cycle to form pimeloyl-ACP methyl ester, which is then demethylated to form pimeloyl-ACP. Pimeloyl-ACP is converted to biotin through the final four steps in the biotin bicyclic ring assembly, which are conserved among biotin-producing organisms. In B. subtilis, biotin is derived from pimeloyl-ACP formed by oxidative cleavage of long-chain acyl-ACPs. Some bacteria synthesize biotin from pimeloyl-CoA derived from pimelate. Biotin is covalently attached to biotin-dependent carboxylase by biotin protein ligase, also known as holocarboxylase synthase in mammals, to form an active holocarboxylase. After degradation of the biotinylated carboxylase into biocytin, it is further degraded by biotinidase to release free biotin, which is recycled in holocarboxylase synthesis. Biotin is catabolized by beta-oxidation of the valeric acid side chain or oxidation of sulfur in the heterocyclic ring.

Modules complete in this genome:
* Biotin biosynthesis, pimeloyl-ACP/CoA => biotin (M00123)
